Organism: Triticum dicoccoides
Source: MapMan bin assignment (PLAZA 5.0)

Genes assigned to this bin (4):
TRIDC3BG074900, TRIDC3BG075160, TRIDC3AG066140, TRIDC3AG066250

MapMan bin: Coenzyme metabolism > thiamine pyrophosphate biosynthesis > thiazole biosynthesis > hydoxyethylthiazole kinase
Identifier: 7.2.2.2
Parent bin: Coenzyme metabolism > thiamine pyrophosphate biosynthesis > thiazole biosynthesis
